Galactose metabolism in Allobosea thiooxidans

Class: Carbohydrate metabolism. Proteins placed by automatic annotation (unreviewed entries).

Member: UDP-glucose 4-epimerase (EC 5.1.3.2). Genes: ARD30_25610 (A0A0Q3LW83)
  UDP-alpha-D-glucose = UDP-alpha-D-galactose [RHEA:22168]
